Organism: Promethearchaeum syntrophicum, genome GCF_008000775.1 (Asgardarchaeota); 9 of 23 orthologous groups of one pathway present.

- AroGA, 3-deoxy-D-arabino-heptulosonate 7-phosphate (DAHP) synthase (COG2876; EC 2.5.1.54): DSAG12_RS11035 (WP_147663277.1, 368 aa)
  D-erythrose 4-phosphate + phosphoenolpyruvate + H2O = 7-phospho-2-dehydro-3-deoxy-D-arabino-heptonate + phosphate
- AroB, 3-dehydroquinate synthetase (COG0337; EC 4.2.3.4): DSAG12_RS11040 (WP_147663278.1, 367 aa)
  7-phospho-2-dehydro-3-deoxy-D-arabino-heptonate = 3-dehydroquinate + phosphate
- AroD, 3-dehydroquinate dehydratase (COG0710; EC 4.2.1.10): DSAG12_RS06235 (WP_280178719.1, 248 aa)
  3-dehydroquinate = 3-dehydroshikimate + H2O
- AroE, Shikimate 5-dehydrogenase (COG0169; EC 1.1.1.25): DSAG12_RS06240 (WP_147662347.1, 286 aa)
  shikimate + NADP(+) = 3-dehydroshikimate + NADPH + H(+)
- AroK, Shikimate kinase (COG0703; EC 2.7.1.71): DSAG12_RS03580 (WP_147661835.1, 170 aa)
  shikimate + ATP = 3-phosphoshikimate + ADP + H(+)
- AroA, 5-enolpyruvylshikimate-3-phosphate synthase (COG0128; EC 2.5.1.19): DSAG12_RS07950 (WP_147662678.1, 454 aa)
  3-phosphoshikimate + phosphoenolpyruvate = 5-O-(1-carboxyvinyl)-3-phosphoshikimate + phosphate
- AroC, Chorismate synthase (COG0082; EC 4.2.3.5): DSAG12_RS17375 (WP_147664563.1, 363 aa)
  5-O-(1-carboxyvinyl)-3-phosphoshikimate = chorismate + phosphate
- PheA, Chorismate mutase (COG1605; EC 5.4.99.5): DSAG12_RS11035 (WP_147663277.1, 368 aa), DSAG12_RS18240 (WP_147664732.1, 84 aa)
  chorismate = prephenate
- TrpB2, Predicted alternative tryptophan synthase beta-subunit (paralog of TrpB) (COG1350; EC 4.2.1.20): DSAG12_RS15050 (WP_244626276.1, 481 aa)
  (1S,2R)-1-C-(indol-3-yl)glycerol 3-phosphate + L-serine = D-glyceraldehyde 3-phosphate + L-tryptophan + H2O
Not found in this genome: AroG1 (COG0722), AroG2 (COG3200), AroQ (COG0757), AroK2 (COG1685), AroH (COG4401), PheA2 (COG0077), TyrA (COG0287), TrpE (COG0147), PabA (COG0512), TrpD (COG0547), TrpF (COG0135), TrpC (COG0134), TrpA (COG0159), TrpB (COG0133)

Pathway or system: Aromatic amino acid biosynthesis.
